Organism: Methylophaga sulfidovorans. Proteins placed by automatic annotation (unreviewed entries).

Sub-pathway: 2-hydroxy-3-oxobutyl phosphate from D-ribulose 5-phosphate
Step 1 of 1: 3,4-dihydroxy-2-butanone-4-phosphate synthase (EC 4.1.99.12). Genes: ribB (SAMN04488079_1019, A0A1I3TQU9), ribB (SAMN04488079_11215, A0A1I3ZUE9)
  D-ribulose 5-phosphate = (2S)-2-hydroxy-3-oxobutyl phosphate + formate + H(+) [RHEA:18457]

Sub-pathway: 5-amino-6-(D-ribitylamino)uracil from GTP
Step 1 of 4: GTP cyclohydrolase II (EC 3.5.4.25). Genes: SAMN04488079_104211 (A0A1I3WIW6)
  GTP + 4 H2O = 2,5-diamino-6-hydroxy-4-(5-phosphoribosylamino)-pyrimidine + formate + 2 phosphate + 3 H(+) [RHEA:23704]
Step 2 of 4: diaminohydroxyphosphoribosylaminopyrimidine deaminase (EC 3.5.4.26); 5-amino-6-(5-phosphoribosylamino)uracil reductase (EC 1.1.1.193). Genes: SAMN04488079_11213 (A0A1I3ZTS0)
  2,5-diamino-6-hydroxy-4-(5-phosphoribosylamino)-pyrimidine + H2O + H(+) = 5-amino-6-(5-phospho-D-ribosylamino)uracil + NH4(+) [RHEA:21868]
  5-amino-6-(5-phospho-D-ribitylamino)uracil + NADP(+) = 5-amino-6-(5-phospho-D-ribosylamino)uracil + NADPH + H(+) [RHEA:17845]

Sub-pathway: riboflavin from 2-hydroxy-3-oxobutyl phosphate and 5-amino-6-(D-ribitylamino)uracil
Step 1 of 2: 6,7-dimethyl-8-ribityllumazine synthase (EC 2.5.1.78). Genes: ribH (SAMN04488079_1067, A0A1I3XCW5)
  (2S)-2-hydroxy-3-oxobutyl phosphate + 5-amino-6-(D-ribitylamino)uracil = 6,7-dimethyl-8-(1-D-ribityl)lumazine + phosphate + 2 H2O + H(+) [RHEA:26152]

Pathway: riboflavin biosynthesis (cofactor biosynthesis) in Methylophaga sulfidovorans.
